Organism: Lonicera japonica
Source: MapMan bin assignment (PLAZA 5.0)

Genes assigned to this bin (2):
- Lj1A7T44
- Lj1A7G43

MapMan bin: Cell cycle organisation > mitosis and meiosis > meiotic recombination > meiotic initiation > chromosome axis protein (ASY3)
Identifier: 13.3.5.1.5
Parent bin: Cell cycle organisation > mitosis and meiosis > meiotic recombination > meiotic initiation
